Pantothenate and CoA biosynthesis - Formosa sediminum
KEGG pathway fop00770
Organism: Formosa sediminum (Prokaryotes > Bacteria > Bacteroidota > Formosa)
Genes are placed on KEGG's reference pathway by orthology. The organism may not use every step.
Class: Metabolism > Metabolism of cofactors and vitamins

[Pantothenate biosynthesis, valine/L-aspartate => pantothenate (module M00119, complete in this genome)]
(1) L-Valine <=> 3-Methyl-2-oxobutanoic acid. L-Valine + 2-Oxoglutarate <=> 3-Methyl-2-oxobutanoic acid + L-Glutamate (R01214, EC 2.6.1.42). Catalysed by branched-chain amino acid aminotransferase: FNB79_07990, FNB79_15490.
(2) 3-Methyl-2-oxobutanoic acid => 2-Dehydropantoate. 5,10-Methylenetetrahydrofolate + 3-Methyl-2-oxobutanoic acid + H2O <=> Tetrahydrofolate + 2-Dehydropantoate (R01226, EC 2.1.2.11). Catalysed by 3-methyl-2-oxobutanoate hydroxymethyltransferase: panB (FNB79_08465).
(3) 2-Dehydropantoate <=> (R)-Pantoate. (R)-Pantoate + NADP+ <=> 2-Dehydropantoate + NADPH + H+ (R02472, EC 1.1.1.169). Catalysed by 2-dehydropantoate 2-reductase: FNB79_07840.
(4) New starting compound: L-Aspartate => beta-Alanine. L-Aspartate <=> beta-Alanine + CO2 (R00489, EC 4.1.1.11). Catalysed by aspartate 1-decarboxylase: FNB79_05220.
(5) (R)-Pantoate + beta-Alanine => Pantothenate. ATP + (R)-Pantoate + beta-Alanine <=> AMP + Diphosphate + Pantothenate (R02473, EC 6.3.2.1). Catalysed by pantoate--beta-alanine ligase: FNB79_05215.

[Coenzyme A biosynthesis, pantothenate => CoA (module M00120, complete in this genome)]
(1) Pantothenate => D-4'-Phosphopantothenate. ATP + Pantothenate <=> ADP + D-4'-Phosphopantothenate (R03018, EC 2.7.1.33). Catalysed by type III pantothenate kinase: FNB79_06280.
(2) D-4'-Phosphopantothenate => (R)-4'-Phosphopantothenoyl-L-cysteine. CTP + D-4'-Phosphopantothenate + L-Cysteine <=> CMP + Diphosphate + (R)-4'-Phosphopantothenoyl-L-cysteine (R04231, EC 6.3.2.5). Catalysed by phosphopantothenoylcysteine decarboxylase / phosphopantothenate---cysteine ligase: coaBC (FNB79_17020).
(3) (R)-4'-Phosphopantothenoyl-L-cysteine => Pantetheine 4'-phosphate. (R)-4'-Phosphopantothenoyl-L-cysteine <=> Pantetheine 4'-phosphate + CO2 (R03269, EC 4.1.1.36). Catalysed by phosphopantothenoylcysteine decarboxylase / phosphopantothenate---cysteine ligase: coaBC.
(4) Pantetheine 4'-phosphate <=> Dephospho-CoA. ATP + Pantetheine 4'-phosphate <=> Diphosphate + Dephospho-CoA (R03035, EC 2.7.7.3). Catalysed by pantetheine-phosphate adenylyltransferase: coaD (FNB79_07595).
(5) Dephospho-CoA => CoA. ATP + Dephospho-CoA <=> ADP + CoA (R00130, EC 2.7.1.24). Catalysed by dephospho-CoA kinase: FNB79_16990.

[Further reactions]
* 3-Aminopropanal => beta-Alanine. 3-Aminopropanal + NAD+ + H2O <=> beta-Alanine + NADH + H+ (R00904, EC 1.2.1.3). Catalysed by aldehyde dehydrogenase (NAD+): FNB79_02930.
* CoA + Apo-[acyl-carrier protein] => Acyl-carrier protein + Adenosine 3',5'-bisphosphate. CoA + Apo-[acyl-carrier protein] <=> Adenosine 3',5'-bisphosphate + Acyl-carrier protein (R01625, EC 2.7.8.-). Catalysed by 4'-phosphopantetheinyl transferase: FNB79_05665.
* Acyl-carrier protein => Pantetheine 4'-phosphate + Apo-[acyl-carrier protein]. Acyl-carrier protein + H2O <=> Pantetheine 4'-phosphate + Apo-[acyl-carrier protein] (R01623, EC 3.1.4.14). Catalysed by acyl carrier protein phosphodiesterase: FNB79_10580.
* Pyruvate => (S)-2-Acetolactate. (S)-2-Acetolactate + CO2 <=> 2 Pyruvate (R00226, EC 2.2.1.6). Catalysed by acetolactate synthase I/II/III large subunit: ilvB (FNB79_02345); acetolactate synthase I/III small subunit: ilvN (FNB79_02340).
* (S)-2-Acetolactate => (R)-2,3-Dihydroxy-3-methylbutanoate. (R)-2,3-Dihydroxy-3-methylbutanoate + NADP+ <=> (S)-2-Acetolactate + NADPH + H+ (R04439, EC 1.1.1.86). Catalysed by ketol-acid reductoisomerase: ilvC (FNB79_02335).
* (R)-2,3-Dihydroxy-3-methylbutanoate => 3-Methyl-2-oxobutanoic acid. (R)-2,3-Dihydroxy-3-methylbutanoate <=> 3-Methyl-2-oxobutanoic acid + H2O (R04441, EC 4.2.1.9). Catalysed by dihydroxy-acid dehydratase: ilvD (FNB79_02350).
* Pantetheine => Pantetheine 4'-phosphate. ATP + Pantetheine <=> ADP + Pantetheine 4'-phosphate (R02971, EC 2.7.1.33). Catalysed by type III pantothenate kinase: FNB79_06280.
* N-((R)-Pantothenoyl)-L-cysteine => (R)-4'-Phosphopantothenoyl-L-cysteine. ATP + N-((R)-Pantothenoyl)-L-cysteine <=> ADP + (R)-4'-Phosphopantothenoyl-L-cysteine (R04391, EC 2.7.1.33). Catalysed by type III pantothenate kinase: FNB79_06280.

[Modules complete in this genome]
* Valine/isoleucine biosynthesis, pyruvate => valine / 2-oxobutanoate => isoleucine (M00019)
* Pantothenate biosynthesis, valine/L-aspartate => pantothenate (M00119)
* Coenzyme A biosynthesis, pantothenate => CoA (M00120)
